(R)-pantothenate biosynthesis in Intestinimonas butyriciproducens

Class: Cofactor biosynthesis. Proteins placed by automatic annotation (unreviewed entries).

Sub-pathway: (R)-pantoate from 3-methyl-2-oxobutanoate
Step 2 of 2: 2-dehydropantoate 2-reductase (EC 1.1.1.169). Genes: IB211_00521 (A0A0S2W0S4), IB211_02341c (A0A0S2W5V5)
  (R)-pantoate + NADP(+) = 2-dehydropantoate + NADPH + H(+) [RHEA:16233]
